# Redox homeostasis > ascorbate-based redox regulation > ascorbate metabolism > L-galactose biosynthesis pathway > L-galactose dehydrogenase (GalDH)

Organism: Brassica rapa
Source: MapMan bin assignment (PLAZA 5.0)

Genes assigned to this bin (2):
- BraA03t15255Z
- BraA08t33702Z

Identifier: 10.5.6.1.7
Parent bin: Redox homeostasis > ascorbate-based redox regulation > ascorbate metabolism > L-galactose biosynthesis pathway
